# External stimuli response > temperature > sensing and signalling > temperature sensor protein (CNGC2)

Organism: Trifolium pratense
Source: MapMan bin assignment (PLAZA 5.0)

Genes assigned to this bin (1):
- TPR.G33461

Identifier: 26.4.1.1
Parent bin: External stimuli response > temperature > sensing and signalling
